Betaine biosynthesis via choline pathway in Rhizobium grahamii

Class: Amine and polyamine biosynthesis. Proteins placed by automatic annotation (unreviewed entries).

Sub-pathway: betaine from betaine aldehyde
Step 1 of 1: betaine-aldehyde dehydrogenase (EC 1.2.1.8). Genes: betB (FZ934_02365, A0A5Q0C644)
  betaine aldehyde + NAD(+) + H2O = glycine betaine + NADH + 2 H(+) [RHEA:15305]

Not placed at a step:
Other members. Genes: betI (FZ934_02370, A0A5Q0C1E9)
